EMBL GEMs Enterococcus italicus DSM 15952: Pyruvate metabolism
Organism: Enterococcus italicus DSM 15952
11 reactions and 11 genes.
The model file names no subsystems; reactions are grouped by the subsystem or pathway that their identifiers have in BiGG, VMH, KEGG or MetaCyc, so a group may be only a fragment of its pathway.

reaction | equation | compartment | EC | gene rule | PMID
ACKr: Acetate kinase | Acetate + ATP ⇌ Acetyl phosphate + ADP | cytosol | 2.7.2.15 | WP_007207534.1 | -
PTAr: Phosphotransacetylase | Acetyl-CoA + Phosphate ⇌ Acetyl phosphate + CoA | cytosol | 2.3.1.8 | pta | -
LALDO: D-Lactaldehyde NAD+ oxidoreductase (glutathione-formylating) | Reduced glutathione + D-Lactaldehyde + NAD+ ⇌ H+ + (R)-S-Lactoylglutathione + NADH | cytosol | - | WP_007207664.1 | -
LDH_D: D-lactate dehydrogenase | D-Lactate + NAD+ ⇌ H+ + NADH + Pyruvate | cytosol | 1.1.1.28 | WP_007207930.1 or WP_007208366.1 | -
PFL: Pyruvate formate lyase | CoA + Pyruvate → Acetyl-CoA + Formate | cytosol | 2.3.1.54 | WP_007208169.1 or (WP_007208169.1 and WP_007208170.1) | -
ACALD: Acetaldehyde dehydrogenase (acetylating) | Acetaldehyde + CoA + NAD+ ⇌ Acetyl-CoA + H+ + NADH | cytosol | 1.2.1.10 | WP_007209130.1 | -
POX2: Pyruvate Oxidase (2) | H+ + H2O + 1.5 O2 + Phosphate + Pyruvate → Acetyl phosphate + CO2 + 2 Hydrogen peroxide | cytosol | - | WP_007207342.1 | -
OAADC: Oxaloacetate decarboxylase | H+ + Oxaloacetate → CO2 + Pyruvate | cytosol | 4.1.1.3 | WP_007207272.1 | -
OAADCS: Oxaloacetate decarboxylase sodium pump | H+ [cytosol] + 2 Sodium [cytosol] + Oxaloacetate [cytosol] → CO2 [cytosol] + Pyruvate [cytosol] + 2 Sodium [periplasm] | several | - | - | -
ALCD2ir: Alcohol dehydrogenase  reverse rxn  acetaldehyde   ethanol | Acetaldehyde + H+ + NADH → Ethanol + NAD+ | cytosol | 1.1.1.71 | WP_007208745.1 | -
ALCD2x: Alcohol dehydrogenase (ethanol) | Ethanol + NAD+ ⇌ Acetaldehyde + H+ + NADH | cytosol | 1.1.1.71 | WP_007207664.1 or WP_007208745.1 | -

Genes: WP_007209130.1, WP_007207534.1, WP_007208745.1, WP_007207664.1, WP_007207930.1, WP_007208366.1, WP_007207272.1, WP_007208169.1, WP_007208170.1, WP_007207342.1, pta